Cationic antimicrobial peptide (CAMP) resistance - Prodigiosinella confusarubida ATCC 39006
KEGG pathway serq01503
Organism: Prodigiosinella confusarubida ATCC 39006 (Prokaryotes > Bacteria > Enterobacteria > Prodigiosinella)
The steps and any description are KEGG's general ones. This genome's genes are matched to them by orthology.
Class: Human Diseases > Drug resistance: antimicrobial

Interactions and regulation (reference wiring, genes placed by orthology)
  C18G peptide activates CWC46_14745 [phoQ].
  CWC46_14745 [phoQ] activates CWC46_14740 [phoP].
  CWC46_14740 [phoP] induces expression of CWC46_02815 [arnB], CWC46_02820 [arnC], CWC46_02825 [arnA], CWC46_02830 [arnD], CWC46_02835 [arnT], CWC46_02840 [arnE] and CWC46_02845 [arnF].
  CWC46_04645 [basS] activates CWC46_04650 [basR].
  CWC46_04650 [basR] induces expression of CWC46_02815 [arnB], CWC46_02820 [arnC], CWC46_02825 [arnA], CWC46_02830 [arnD], CWC46_02835 [arnT], CWC46_02840 [arnE], CWC46_02845 [arnF] and CWC46_04655 [eptA].
  CWC46_12395 [sapA] binds CWC46_12390 [sapB].
  CWC46_12380 [sapD] binds CWC46_12390 [sapB].
  CWC46_12375 [sapF] binds CWC46_12385 [sapC].
  CWC46_19385 [cutF] activates CWC46_03415 [cpxA].
  CWC46_03415 [cpxA] activates CWC46_03420 [cpxR]/CWC46_06860 [cpxR].
  CWC46_03420 [cpxR]/CWC46_06860 [cpxR] induces expression of amiC/CWC46_05545 [amiABC], CWC46_12115 [ldtA_B_C_E], CWC46_08690 [degP], CWC46_02210 [dsbA] and CWC46_04315 [PPIA].
  CWC46_10765 [acrA] group (CWC46_10765 [acrA], CWC46_18850 [acrA], CWC46_02715 [acrA], CWC46_08265 [acrA]) binds CWC46_10770 [acrB]/CWC46_18855 [acrB]/CWC46_02720 [acrB].
  The complex of CWC46_10765 [acrA] group + CWC46_10770 [acrB]/CWC46_18855 [acrB]/CWC46_02720 [acrB] binds CWC46_00305 [tolC]/CWC46_05505 [tolC].
  CWC46_19435 [lpxA] activates KDO2-lipid A.

Genes
  CWC46_14745: two-component system sensor histidine kinase PhoQ [K07637; EC 2.7.13.3]
  CWC46_14740: two-component system response regulator PhoP [K07660]
  CWC46_02815: UDP-4-amino-4-deoxy-L-arabinose aminotransferase [K07806; EC 2.6.1.87]
  CWC46_02820: undecaprenyl-phosphate 4-deoxy-4-formamido-L-arabinose transferase [K10012; EC 2.4.2.53]
  CWC46_02825: bifunctional UDP-4-amino-4-deoxy-L-arabinose formyltransferase/UDP-glucuronic acid oxidase ArnA [K10011; EC 2.1.2.13, 1.1.1.305]
  CWC46_02830: 4-deoxy-4-formamido-L-arabinose-phosphoundecaprenol deformylase [K13014; EC 3.5.1.-]
  CWC46_02835: lipid IV(A) 4-amino-4-deoxy-L-arabinosyltransferase [K07264; EC 2.4.2.43]
  CWC46_02840: 4-amino-4-deoxy-L-arabinose-phospho-UDP flippase [K12962]
  CWC46_02845: 4-amino-4-deoxy-L-arabinose-phospho-UDP flippase [K12963]
  CWC46_04645: two-component system sensor histidine kinase BasS [K07643; EC 2.7.13.3]
  CWC46_04650: two-component system response regulator BasR [K07771]
  CWC46_04655: phosphoethanolamine transferase EptA [K03760; EC 2.7.8.43]
  CWC46_12395: peptide ABC transporter substrate-binding protein SapA [K19226]
  CWC46_12390: peptide ABC transporter permease SapB [K19227]
  CWC46_12385: peptide ABC transporter permease SapC [K19228]
  CWC46_12380: peptide ABC transporter ATP-binding protein SapD [K19229]
  CWC46_12375: peptide ABC transporter ATP-binding protein SapF [K19230]
  CWC46_19385: copper homeostasis protein CutF [K06079]
  CWC46_03415: two-component system sensor histidine kinase CpxA [K07640; EC 2.7.13.3]
  CWC46_03420: DNA-binding response regulator [K07662]
  CWC46_06860: hypothetical protein [K07662]
  CWC46_05545: N-acetylmuramoyl-L-alanine amidase AmiB [K01448; EC 3.5.1.28]
  amiC (CWC46_19610): N-acetylmuramoyl-L-alanine amidase [K01448; EC 3.5.1.28]
  CWC46_12115: L,D-transpeptidase [K19236]
  CWC46_08690: serine endoprotease DegP [K04771; EC 3.4.21.107]
  CWC46_02210: thiol:disulfide interchange protein DsbA [K03673; EC 1.8.4.15]
  CWC46_04315: peptidylprolyl isomerase A [K03767; EC 5.2.1.8]
  CWC46_10765: efflux RND transporter periplasmic adaptor subunit [K03585]
  CWC46_18850: MexE family multidrug efflux RND transporter periplasmic adaptor subunit [K03585]
  CWC46_02715: efflux RND transporter periplasmic adaptor subunit [K03585]
  CWC46_08265: efflux RND transporter periplasmic adaptor subunit [K03585]
  CWC46_10770: multidrug efflux RND transporter permease subunit [K18138]
  CWC46_18855: multidrug efflux RND transporter permease subunit [K18138]
  CWC46_02720: multidrug efflux RND transporter permease subunit [K18138]
  CWC46_00305: outer membrane channel protein TolC [K12340]
  CWC46_05505: hypothetical protein [K12340]
  CWC46_19435: acyl-ACP--UDP-N-acetylglucosamine O-acyltransferase [K00677; EC 2.3.1.129]
  CWC46_16200: alanine-phosphoribitol ligase [K03367; EC 6.1.1.13]
  CWC46_16205: alanine-phosphoribitol ligase [K03367; EC 6.1.1.13]
